Organism: Nocardioides kongjuensis. Proteins placed by automatic annotation (unreviewed entries).

Sub-pathway: L-histidine from 5-phospho-alpha-D-ribose 1-diphosphate
Step 1 of 9: ATP phosphoribosyltransferase (EC 2.4.2.17). Genes: hisG (BJ958_001581, A0A852RFQ0)
  1-(5-phospho-beta-D-ribosyl)-ATP + diphosphate = 5-phospho-alpha-D-ribose 1-diphosphate + ATP [RHEA:18473]
Step 2 of 9: phosphoribosyl-ATP diphosphatase (EC 3.6.1.31). Genes: hisE (BJ958_001582, A0A852RL48)
  1-(5-phospho-beta-D-ribosyl)-ATP + H2O = 1-(5-phospho-beta-D-ribosyl)-5'-AMP + diphosphate + H(+) [RHEA:22828]
Step 3 of 9: phosphoribosyl-AMP cyclohydrolase (EC 3.5.4.19); phosphoribosyl-ATP diphosphatase (EC 3.6.1.31). Genes: hisI (BJ958_001750, A0A852RQI7)
  1-(5-phospho-beta-D-ribosyl)-5'-AMP + H2O = 1-(5-phospho-beta-D-ribosyl)-5-[(5-phospho-beta-D-ribosylamino)methylideneamino]imidazole-4-carboxamide [RHEA:20049]
  1-(5-phospho-beta-D-ribosyl)-ATP + H2O = 1-(5-phospho-beta-D-ribosyl)-5'-AMP + diphosphate + H(+) [RHEA:22828]
Step 4 of 9: 1-(5-phosphoribosyl)-5-[(5-phosphoribosylamino)methylideneamino]imidazole-4-carboxamide isomerase (EC 5.3.1.16). Genes: hisA (BJ958_001756, A0A852RMX9)
  1-(5-phospho-beta-D-ribosyl)-5-[(5-phospho-beta-D-ribosylamino)methylideneamino]imidazole-4-carboxamide = 5-[(5-phospho-1-deoxy-D-ribulos-1-ylimino)methylamino]-1-(5-phospho-beta-D-ribosyl)imidazole-4-carboxamide [RHEA:15469]
Step 5 of 9: imidazole glycerol-phosphate synthase (EC 4.3.2.10). Genes: hisF (BJ958_001755, A0A852RI31)
  5-[(5-phospho-1-deoxy-D-ribulos-1-ylimino)methylamino]-1-(5-phospho-beta-D-ribosyl)imidazole-4-carboxamide + L-glutamine = D-erythro-1-(imidazol-4-yl)glycerol 3-phosphate + 5-amino-1-(5-phospho-beta-D-ribosyl)imidazole-4-carboxamide + L-glutamate + H(+) [RHEA:24793]
Step 5 of 9: imidazole glycerol-phosphate synthase (EC 4.3.2.10); glutaminase (EC 3.5.1.2). Genes: hisH (BJ958_001759, A0A852R5W7)
  5-[(5-phospho-1-deoxy-D-ribulos-1-ylimino)methylamino]-1-(5-phospho-beta-D-ribosyl)imidazole-4-carboxamide + L-glutamine = D-erythro-1-(imidazol-4-yl)glycerol 3-phosphate + 5-amino-1-(5-phospho-beta-D-ribosyl)imidazole-4-carboxamide + L-glutamate + H(+) [RHEA:24793]
  L-glutamine + H2O = L-glutamate + NH4(+) [RHEA:15889]
Step 6 of 9: imidazoleglycerol-phosphate dehydratase (EC 4.2.1.19). Genes: hisB (BJ958_001760, A0A852RQJ7)
  D-erythro-1-(imidazol-4-yl)glycerol 3-phosphate = 3-(imidazol-4-yl)-2-oxopropyl phosphate + H2O [RHEA:11040]
Step 7 of 9: histidinol-phosphate transaminase (EC 2.6.1.9). Genes: hisC (BJ958_001761, A0A852RGC2)
  L-histidinol phosphate + 2-oxoglutarate = 3-(imidazol-4-yl)-2-oxopropyl phosphate + L-glutamate [RHEA:23744]
Step 8 of 9: histidinol-phosphatase (EC 3.1.3.15). Genes: BJ958_002008 (A0A852RV62)
  L-histidinol phosphate + H2O = L-histidinol + phosphate [RHEA:14465]
Step 9 of 9: histidinol dehydrogenase (EC 1.1.1.23). Genes: hisD (BJ958_001762, A0A852RLP6)
  L-histidinol + 2 NAD(+) + H2O = L-histidine + 2 NADH + 3 H(+) [RHEA:20641]

Pathway: L-histidine biosynthesis (amino-acid biosynthesis) in Nocardioides kongjuensis.
